Amino acid metabolism > biosynthesis > pyruvate family > pyruvate-derived amino acids > leucine > isopropylmalate isomerase heterodimer > large subunit
Cucumis sativus L., MapMan bin assignment (PLAZA 5.0)

Identifier: 4.1.3.2.5.2.1
Parent bin: Amino acid metabolism > biosynthesis > pyruvate family > pyruvate-derived amino acids > leucine > isopropylmalate isomerase heterodimer

Genes assigned to this bin (1):
- CsaV3_3G049730
